One subsystem of EMBL GEMs Roseateles depolymerans KCTC 42856, a genome-scale metabolic model of Roseateles depolymerans KCTC 42856: 19 reactions and 27 genes.
The model file names no subsystems; reactions are grouped by the subsystem or pathway that their identifiers have in BiGG, VMH, KEGG or MetaCyc, so a group may be only a fragment of its pathway.

1. 3-deoxy-D-arabino-heptulosonate 7-phosphate synthetase, EC 2.5.1.54
   D-Erythrose 4-phosphate + H2O + Phosphoenolpyruvate -> 2-Dehydro-3-deoxy-D-arabino-heptonate 7-phosphate + Phosphate  (cytosol)
   Genes: WP_058933894.1 or WP_058934689.1

2. 3-dehydroquinate synthase, EC 4.2.3.4
   2-Dehydro-3-deoxy-D-arabino-heptonate 7-phosphate -> 3-Dehydroquinate + Phosphate  (cytosol)
   Genes: WP_083525343.1

3. 3-dehydroquinate dehydratase, irreversible, EC 4.2.1.10
   3-Dehydroquinate -> 3-Dehydroshikimate + H2O  (cytosol)
   Genes: WP_058936534.1

4. Shikimate dehydrogenase, EC 1.1.1.282
   3-Dehydroshikimate + H+ + Nicotinamide adenine dinucleotide phosphate - reduced <-> Nicotinamide adenine dinucleotide phosphate + Shikimate  (cytosol)
   Genes: WP_058937597.1

5. Shikimate kinase, EC 2.7.1.71
   ATP + Shikimate -> ADP + H+ + Shikimate 5-phosphate  (cytosol)
   Genes: WP_058933931.1

6. 3-phosphoshikimate 1-carboxyvinyltransferase, EC 2.5.1.19
   Phosphoenolpyruvate + Shikimate 5-phosphate <-> 5-O-(1-Carboxyvinyl)-3-phosphoshikimate + Phosphate  (cytosol)
   Genes: WP_058934644.1 or WP_083525489.1

7. Chorismate synthase, EC 4.2.3.5
   5-O-(1-Carboxyvinyl)-3-phosphoshikimate -> Chorismate + Phosphate  (cytosol)
   Genes: WP_058935552.1

8. Anthranilate synthase, EC 4.1.3.27
   Chorismate + L-Glutamine -> Anthranilate + L-Glutamate + H+ + Pyruvate  (cytosol)
   Genes: WP_058933570.1 and WP_058937141.1

9. Anthranilate phosphoribosyltransferase, EC 2.4.2.18
   Anthranilate + 5-Phospho-alpha-D-ribose 1-diphosphate -> Diphosphate + N-(5-Phospho-D-ribosyl)anthranilate  (cytosol)
   Genes: WP_058933572.1 or WP_058936337.1

10. Phosphoribosylanthranilate isomerase (irreversible), EC 5.3.1.24
   N-(5-Phospho-D-ribosyl)anthranilate -> 1-(2-Carboxyphenylamino)-1-deoxy-D-ribulose 5-phosphate  (cytosol)
   Genes: WP_058934995.1

11. Indole-3-glycerol-phosphate synthase, EC 4.1.1.48
   1-(2-Carboxyphenylamino)-1-deoxy-D-ribulose 5-phosphate + H+ -> C'-(3-Indolyl)-glycerol 3-phosphate + CO2 + H2O  (cytosol)
   Genes: WP_058933573.1

12. Tryptophan synthase (indoleglycerol phosphate), EC 4.2.1.20
   C'-(3-Indolyl)-glycerol 3-phosphate + L-Serine -> Glyceraldehyde 3-phosphate + H2O + L-Tryptophan  (cytosol)
   Genes: WP_058934996.1 and WP_083525552.1

13. Tryptophan synthase (indoleglycerol phosphate), EC 4.2.1.20
   C'-(3-Indolyl)-glycerol 3-phosphate -> Glyceraldehyde 3-phosphate + Indole  (cytosol)
   Genes: WP_058934996.1

14. Tryptophan synthase (indole), EC 4.2.1.20
   Indole + L-Serine -> H2O + L-Tryptophan  (cytosol)
   Genes: WP_083525552.1

15. Phenylalanine transaminase, EC 2.6.1.9
   2-Oxoglutarate + L-Phenylalanine <-> L-Glutamate + Phenylpyruvate  (cytosol)
   Genes: WP_058933336.1 or WP_058933471.1 or WP_058933717.1 or WP_058934755.1 or WP_058934962.1 or WP_058935477.1 or WP_058937114.1 or WP_083525361.1 or WP_083525987.1

16. Tyrosine transaminase, EC 2.6.1.1, 2.6.1.5, 2.6.1.57
   2-Oxoglutarate + L-Tyrosine <-> 3-(4-Hydroxyphenyl)pyruvate + L-Glutamate  (cytosol)
   Genes: WP_058933717.1 or WP_058934755.1 or WP_058934962.1 or WP_058935477.1 or WP_058937114.1 or WP_083525361.1 or WP_083525987.1

17. Chorismate mutase, EC 5.4.99.5
   Chorismate -> Prephenate  (cytosol)
   Genes: WP_058934646.1

18. Prephenate dehydrogenase, EC 1.3.1.12
   Nicotinamide adenine dinucleotide + Prephenate -> 3-(4-Hydroxyphenyl)pyruvate + CO2 + Nicotinamide adenine dinucleotide - reduced  (cytosol)
   Genes: WP_083525489.1

19. Prephenate dehydratase, EC 4.2.1.91
   H+ + Prephenate -> CO2 + H2O + Phenylpyruvate  (cytosol)
   Genes: WP_058934646.1

Genes: WP_058933572.1, WP_058936337.1, WP_058933570.1, WP_058937141.1, WP_058934646.1, WP_058935552.1, WP_058933894.1, WP_058934689.1, WP_083525343.1, WP_058936534.1, WP_058933573.1, WP_058933336.1, WP_058933471.1, WP_058933717.1, WP_058934755.1, WP_058934962.1, WP_058935477.1, WP_058937114.1, WP_083525361.1, WP_083525987.1, WP_083525489.1, WP_058934995.1, WP_058934644.1, WP_058937597.1, WP_058933931.1, WP_058934996.1, WP_083525552.1

Subsystem: Tyrosine, Tryptophan, and Phenylalanine Metabolism